Gut microbiome atlas model msp_0322: Ubiquinone and other terpenoid-quinone biosynthesis
Organism: unclassified Ruminococcus (metagenomic species pangenome msp_0322)
13 reactions.
The model file names no subsystems; reactions are grouped by the subsystem or pathway that their identifiers have in BiGG, VMH, KEGG or MetaCyc, so a group may be only a fragment of its pathway.

reaction | equation | compartment | EC | gene rule | PMID
L-Tyrosine:2-oxoglutarate aminotransferase | 2-Oxoglutarate + L-Tyrosine <-> L-Glutamate + p-hydroxyphenylpyruvate | cytosol | 2.6.1.1, 2.6.1.1, 2.6.1.9, 2.6.1.5, 2.6.1.57, 2.6.1.9 | - | -
rxn03394 | NADPH + O2 + H+ + 2-Octaprenylphenol -> H2O + NADP + 2-Octaprenyl-6-hydroxyphenol | cytosol | 1.14.13.- | - | -
2-octaprenyl-6-hydroxyphenol methylase | S-Adenosyl-L-methionine + 2-Octaprenyl-6-hydroxyphenol -> S-Adenosyl-homocysteine + H+ + 2-Octaprenyl-6-methoxyphenol | cytosol | 2.1.1.64 | - | -
3-demethylubiquinone-9 3-o-methyltransferase | S-Adenosyl-L-methionine + 2-Octaprenyl-3-methyl-5-hydroxy-6-methoxy-1,4-benzoquinone <-> S-Adenosyl-homocysteine + Ubiquinone-8 | cytosol | 2.1.1.64 | - | -
S-adenosyl-L-methionine:3-polyprenylcatechol 1-O-methyltransferase | S-Adenosyl-L-methionine + 3-Polyprenylcatechol <-> S-Adenosyl-homocysteine + 2-Polyprenyl-6-methoxyphenol | cytosol | 2.1.1.- | - | -
rxn03397 | S-Adenosyl-L-methionine + 2-Octaprenyl-6-methoxy-1,4-benzoquinone -> S-Adenosyl-homocysteine + H+ + 2-Octaprenyl-3-methyl-6-methoxy-1,4-benzoquinone | cytosol | 2.1.1.- | - | -
2-Octaprenyl-3-methyl-6-methoxy-1,4-benzoquinone ,NADPH2:oxygen | NADPH + O2 + 2-Octaprenyl-3-methyl-6-methoxy-1,4-benzoquinone -> H2O + NADP + 2-Octaprenyl-3-methyl-5-hydroxy-6-methoxy-1,4-benzoquinone | cytosol | 1.14.13.- | - | -
rxn04674 | S-Adenosyl-L-methionine + Demethylphylloquinone -> S-Adenosyl-homocysteine + H+ + Vitamin K1 | cytosol | 2.1.1.- | - | -
rxn05024 | H+ + Succinylbenzoyl-CoA -> H2O + 1,4-Dihydroxy-2-naphthoyl-CoA | cytosol | 4.1.3.36 | - | -
rxn05023 | H2O + 1,4-Dihydroxy-2-naphthoyl-CoA -> CoA + H+ + 1-4-Dihydroxy-2-naphthoate | cytosol | 3.1.2.- | - | -
s-adenosylmethione:2-demethylmenaquinol methyltransferase | S-Adenosyl-L-methionine + H+ + 2dmmq7 -> S-Adenosyl-homocysteine + mql7 | cytosol | 2.1.1.- | - | -
2-succinyl-5-enolpyruvyl-6-hydroxy-3-cyclohexene-1-carboxylate | 2-Oxoglutarate + H+ + Isochorismate -> CO2 + 2-Succinyl-5-enolpyruvyl-6-hydroxy-3-cyclohexene-1-carboxylate | cytosol | 2.2.1.9 | - | -
2-polyprenylphenol,NADPH:oxygen oxidoreductase (6-hydroxylating) | NADPH + O2 + 2-Polyprenylphenol -> H2O + NADP + 3-Polyprenylcatechol | cytosol | - | - | -